# Phosphonate and phosphinate metabolism - Brucella anthropi OAB
KEGG pathway oah00440
Organism: Brucella anthropi OAB (Prokaryotes > Bacteria > Alphaproteobacteria > Brucella)
The steps and any description are KEGG's general ones. This genome's genes are matched to them by orthology.
Class: Metabolism > Metabolism of other amino acids

Natural products containing carbon-phosphorous bonds, so-called C-P compounds, are derivatives of phosphonate and phosphinate with substitution of alkyl group for hydrogen of phosphorus-hydrogen bonds. C-P compounds have been found in many organisms, but only protists and bacteria, mostly Actinobacteria, have biosynthetic capacity. A common reaction in the biosynthetic pathway is C-P bond forming reaction from phosphoenolpyruvate (PEP) to phosphonopyruvate (PnPy) catalyzed by PEP phosphomutase. 2-Aminoethylphosphonate (AEP) is the most abundant C-P compound in the natural world. AEP derivatives include phosphonoprotein, phosphonoglycan, and phosphonolipid. Other known C-P compounds are bioactive substances used in medicine (antibiotics) and agriculture (herbicide) such as fosfomycin, FR-33289, rhizocticin, and bialaphos.

Reactions:
Methylphosphonate => alpha-D-Ribose 1-methylphosphonate 5-triphosphate. ATP + Methylphosphonate <=> alpha-D-Ribose 1-methylphosphonate 5-triphosphate + Adenine (R10185, EC 2.7.8.37). Catalysed by alpha-D-ribose 1-methylphosphonate 5-triphosphate synthase subunit PhnL: phnL (DR92_1694); alpha-D-ribose 1-methylphosphonate 5-triphosphate synthase subunit PhnI: DR92_1697; alpha-D-ribose 1-methylphosphonate 5-triphosphate synthase subunit PhnH: phnH (DR92_1698); alpha-D-ribose 1-methylphosphonate 5-triphosphate synthase subunit PhnG: phnG (DR92_1699).
alpha-D-Ribose 1-methylphosphonate 5-triphosphate => alpha-D-Ribose 1-methylphosphonate 5-phosphate. alpha-D-Ribose 1-methylphosphonate 5-triphosphate + H2O <=> alpha-D-Ribose 1-methylphosphonate 5-phosphate + Diphosphate (R10186, EC 3.6.1.63). Catalysed by alpha-D-ribose 1-methylphosphonate 5-triphosphate diphosphatase: phnM (DR92_1826), phnM (DR92_1692).
alpha-D-Ribose 1-methylphosphonate 5-phosphate => Methane + alpha-D-Ribose 1,2-cyclic phosphate 5-phosphate. alpha-D-Ribose 1-methylphosphonate 5-phosphate + S-Adenosyl-L-methionine + Reduced acceptor <=> alpha-D-Ribose 1,2-cyclic phosphate 5-phosphate + Methane + L-Methionine + 5'-Deoxyadenosine + Acceptor (R10204, EC 4.7.1.1). Catalysed by alpha-D-ribose 1-methylphosphonate 5-phosphate C-P lyase: DR92_1696.
alpha-D-Ribose 1,2-cyclic phosphate 5-phosphate => D-Ribose 1,5-bisphosphate. alpha-D-Ribose 1,2-cyclic phosphate 5-phosphate + H2O <=> D-Ribose 1,5-bisphosphate (R10205, EC 3.1.4.55). Catalysed by phosphoribosyl 1,2-cyclic phosphate phosphodiesterase: DR92_1574, DR92_4470.

Compounds on the reference map, across all species:
Pyruvate; Acetate; Glycine; Formate; Phosphoenolpyruvate; Acetaldehyde; D-Ribose 5-phosphate; D-Ribose 1,5-bisphosphate; Methane; 3-Phosphonopyruvate; Phosphonoacetaldehyde; 2-Aminoethylphosphonate; L-Phosphinothricin; 2-Amino-3-phosphonopropanoate; CMP-2-aminoethylphosphonate; CMP-N-trimethyl-2-aminoethylphosphonate; Diacylglyceryl-2-aminoethylphosphonate; Diacylglyceryl-N-trimethyl-2-aminoethylphosphonate; Lipophosphonoglycan; (2-Amino-1-hydroxyethyl)phosphonate; N-Monomethyl-2-aminoethylphosphonate; N-Dimethyl-2-aminoethylphosphonate; Ceramide 2-aminoethylphosphonate; Phosphonoacetate; Ciliatocholate; 1-Carboxyvinyl carboxyphosphonate; 3-(Hydrohydroxyphosphoryl)pyruvate; 2-Hydroxyethylphosphonate; Hydroxymethylphosphonate; Phosphonoformate; Bialaphos; N-Trimethyl-2-aminoethylphosphonate; Rhizocticin B; 2-Oxo-4-phosphonobutanoate; FR 900098; Formylphosphonate; Rhizocticin A; Phosphonoformyl-CMP; 2-Phosphinomethylmalate; Deamino-alpha-keto-demethylphosphinothricin; N-Acetyldemethylphosphinothricin; N-Acetyldemethylphosphinothricin tripeptide; N-Acetylbialaphos; N-Acetylphosphinothricin; Rhizocticin C; Rhizocticin D; Demethylphosphinothricin; Methylphosphonate; alpha-D-Ribose 1-methylphosphonate 5-triphosphate; alpha-D-Ribose 1-methylphosphonate 5-phosphate; alpha-D-Ribose 1,2-cyclic phosphate 5-phosphate; D-Ribose 2,5-bisphosphate; 3-Phosphinomethylmalate; 2-Acetamidoethylphosphonate; N-Ethylacetamide; (R)-2-(Phosphonomethyl)malate

Related pathways:
Glycolysis / Gluconeogenesis; Pentose phosphate pathway; Glycine, serine and threonine metabolism
